CDP-diacylglycerol biosynthesis in Gymnodraco acuticeps

Class: Phospholipid metabolism. Proteins placed by automatic annotation (unreviewed entries).

Sub-pathway: CDP-diacylglycerol from sn-glycerol 3-phosphate
Step 1 of 3: glycerol-3-phosphate 1-O-acyltransferase (EC 2.3.1.15). Genes: gpam (A0A6P8UM33)
  sn-glycerol 3-phosphate + an acyl-CoA = a 1-acyl-sn-glycero-3-phosphate + CoA [RHEA:15325]
  sn-glycerol 3-phosphate + hexadecanoyl-CoA = 1-hexadecanoyl-sn-glycero-3-phosphate + CoA [RHEA:35723]
  sn-glycerol 3-phosphate + (9Z)-octadecenoyl-CoA = 1-(9Z-octadecenoyl)-sn-glycero-3-phosphate + CoA [RHEA:37199]
  (9Z,12Z)-octadecadienoyl-CoA + sn-glycerol 3-phosphate = 1-(9Z,12Z)-octadecadienoyl-sn-glycero-3-phosphate + CoA [RHEA:37203]
  dodecanoyl-CoA + sn-glycerol 3-phosphate = 1-dodecanoyl-sn-glycerol 3-phosphate + CoA [RHEA:35727]
  sn-glycerol 3-phosphate + octadecanoyl-CoA = 1-octadecanoyl-sn-glycero-3-phosphate + CoA [RHEA:37195]
  1-acyl-sn-glycero-3-phospho-(1'-sn-glycerol) + an acyl-CoA = a 1,2-diacyl-sn-glycero-3-phospho-(1'-sn-glycerol) + CoA [RHEA:33203]
Step 3 of 3: phosphatidate cytidylyltransferase (EC 2.7.7.41). Genes: tamm41 (A0A6P8UE47)
  a 1,2-diacyl-sn-glycero-3-phosphate + CTP + H(+) = a CDP-1,2-diacyl-sn-glycerol + diphosphate [RHEA:16229]
Step 3 of 3: phosphatidate cytidylyltransferase (EC 2.7.7.41). Genes: LOC117534293 (A0A6P8TAP1)
  a 1,2-diacyl-sn-glycero-3-phosphate + CTP + H(+) = a CDP-1,2-diacyl-sn-glycerol + diphosphate [RHEA:16229]
  1-hexadecanoyl-2-(5Z,8Z,11Z,14Z-eicosatetraenoyl)-sn-glycero-3-phosphate + CTP + H(+) = 1-hexadecanoyl-2-(5Z,8Z,11Z,14Z-eicosatetraenoyl)-sn-glycero-3-cytidine-5'-diphosphate + diphosphate [RHEA:45652]
  1-octadecanoyl-2-(4Z,7Z,10Z,13Z,16Z,19Z-docosahexaenoyl)-sn-glycero-3-phosphate + CTP + H(+) = 1-octadecanoyl-2-(4Z,7Z,10Z,13Z,16Z,19Z-docosahexaenoyl)-sn-glycero-3-cytidine-5'-diphosphate + diphosphate [RHEA:45668]
  1-octadecanoyl-2-(5Z,8Z,11Z,14Z-eicosatetraenoyl)-sn-glycero-3-phosphate + CTP + H(+) = 1-octadecanoyl-2-(5Z,8Z,11Z,14Z-eicosatetraenoyl)-sn-glycero-3-cytidine-5'-diphosphate + diphosphate [RHEA:45648]
  1,2-di-(9Z,12Z-octadecadienoyl)-sn-glycero-3-phosphate + CTP + H(+) = 1,2-di-(9Z,12Z-octadecadienoyl)-sn-glycero-3-cytidine-5'-diphosphate + diphosphate [RHEA:45672]
  1-octadecanoyl-2-(9Z-octadecenoyl)-sn-glycero-3-phosphate + CTP + H(+) = 1-octadecanoyl-2-(9Z-octadecenoyl)-sn-glycero-3-cytidine-5'-diphosphate + diphosphate [RHEA:45664]
  1-octadecanoyl-2-(9Z,12Z-octadecadienoyl)-sn-glycero-3-phosphate + CTP + H(+) = 1-octadecanoyl-2-(9Z,12Z-octadecadienoyl)-sn-glycero-3-cytidine-5'-diphosphate + diphosphate [RHEA:45660]
  1,2-di-(9Z-octadecenoyl)-sn-glycero-3-phosphate + CTP + H(+) = 1,2-di-(9Z-octadecenoyl)-sn-glycero-3-cytidine-5'-diphosphate + diphosphate [RHEA:45676]
  1,2-di-(5Z,8Z,11Z,14Z)-eicosatetraenoyl-sn-glycero-3-phosphate + CTP + H(+) = 1,2-di-(5Z,8Z,11Z,14Z-eicosatetraenoyl)-sn-glycero-3-cytidine-5'-diphosphate + diphosphate [RHEA:45656]
Step 3 of 3: phosphatidate cytidylyltransferase (EC 2.7.7.41). Genes: cds2 (A0A6P8VAT0)
  a 1,2-diacyl-sn-glycero-3-phosphate + CTP + H(+) = a CDP-1,2-diacyl-sn-glycerol + diphosphate [RHEA:16229]
  1,2-di-(5Z,8Z,11Z,14Z)-eicosatetraenoyl-sn-glycero-3-phosphate + CTP + H(+) = 1,2-di-(5Z,8Z,11Z,14Z-eicosatetraenoyl)-sn-glycero-3-cytidine-5'-diphosphate + diphosphate [RHEA:45656]
  1,2-di-(9Z-octadecenoyl)-sn-glycero-3-phosphate + CTP + H(+) = 1,2-di-(9Z-octadecenoyl)-sn-glycero-3-cytidine-5'-diphosphate + diphosphate [RHEA:45676]
  1-hexadecanoyl-2-(5Z,8Z,11Z,14Z-eicosatetraenoyl)-sn-glycero-3-phosphate + CTP + H(+) = 1-hexadecanoyl-2-(5Z,8Z,11Z,14Z-eicosatetraenoyl)-sn-glycero-3-cytidine-5'-diphosphate + diphosphate [RHEA:45652]
  1-octadecanoyl-2-(9Z-octadecenoyl)-sn-glycero-3-phosphate + CTP + H(+) = 1-octadecanoyl-2-(9Z-octadecenoyl)-sn-glycero-3-cytidine-5'-diphosphate + diphosphate [RHEA:45664]
  1,2-di-(9Z,12Z-octadecadienoyl)-sn-glycero-3-phosphate + CTP + H(+) = 1,2-di-(9Z,12Z-octadecadienoyl)-sn-glycero-3-cytidine-5'-diphosphate + diphosphate [RHEA:45672]
  1-octadecanoyl-2-(4Z,7Z,10Z,13Z,16Z,19Z-docosahexaenoyl)-sn-glycero-3-phosphate + CTP + H(+) = 1-octadecanoyl-2-(4Z,7Z,10Z,13Z,16Z,19Z-docosahexaenoyl)-sn-glycero-3-cytidine-5'-diphosphate + diphosphate [RHEA:45668]
  1-octadecanoyl-2-(5Z,8Z,11Z,14Z-eicosatetraenoyl)-sn-glycero-3-phosphate + CTP + H(+) = 1-octadecanoyl-2-(5Z,8Z,11Z,14Z-eicosatetraenoyl)-sn-glycero-3-cytidine-5'-diphosphate + diphosphate [RHEA:45648]
  1-octadecanoyl-2-(9Z,12Z-octadecadienoyl)-sn-glycero-3-phosphate + CTP + H(+) = 1-octadecanoyl-2-(9Z,12Z-octadecadienoyl)-sn-glycero-3-cytidine-5'-diphosphate + diphosphate [RHEA:45660]
Step 3 of 3: phosphatidate cytidylyltransferase (EC 2.7.7.41). Genes: cds1 (A0A6P8U721)
  a 1,2-diacyl-sn-glycero-3-phosphate + CTP + H(+) = a CDP-1,2-diacyl-sn-glycerol + diphosphate [RHEA:16229]
  1-octadecanoyl-2-(9Z-octadecenoyl)-sn-glycero-3-phosphate + CTP + H(+) = 1-octadecanoyl-2-(9Z-octadecenoyl)-sn-glycero-3-cytidine-5'-diphosphate + diphosphate [RHEA:45664]
  1-octadecanoyl-2-(5Z,8Z,11Z,14Z-eicosatetraenoyl)-sn-glycero-3-phosphate + CTP + H(+) = 1-octadecanoyl-2-(5Z,8Z,11Z,14Z-eicosatetraenoyl)-sn-glycero-3-cytidine-5'-diphosphate + diphosphate [RHEA:45648]
  1,2-di-(5Z,8Z,11Z,14Z)-eicosatetraenoyl-sn-glycero-3-phosphate + CTP + H(+) = 1,2-di-(5Z,8Z,11Z,14Z-eicosatetraenoyl)-sn-glycero-3-cytidine-5'-diphosphate + diphosphate [RHEA:45656]
  1,2-di-(9Z,12Z-octadecadienoyl)-sn-glycero-3-phosphate + CTP + H(+) = 1,2-di-(9Z,12Z-octadecadienoyl)-sn-glycero-3-cytidine-5'-diphosphate + diphosphate [RHEA:45672]
  1-octadecanoyl-2-(4Z,7Z,10Z,13Z,16Z,19Z-docosahexaenoyl)-sn-glycero-3-phosphate + CTP + H(+) = 1-octadecanoyl-2-(4Z,7Z,10Z,13Z,16Z,19Z-docosahexaenoyl)-sn-glycero-3-cytidine-5'-diphosphate + diphosphate [RHEA:45668]
  1-octadecanoyl-2-(9Z,12Z-octadecadienoyl)-sn-glycero-3-phosphate + CTP + H(+) = 1-octadecanoyl-2-(9Z,12Z-octadecadienoyl)-sn-glycero-3-cytidine-5'-diphosphate + diphosphate [RHEA:45660]
  1,2-di-(9Z-octadecenoyl)-sn-glycero-3-phosphate + CTP + H(+) = 1,2-di-(9Z-octadecenoyl)-sn-glycero-3-cytidine-5'-diphosphate + diphosphate [RHEA:45676]
  1-hexadecanoyl-2-(5Z,8Z,11Z,14Z-eicosatetraenoyl)-sn-glycero-3-phosphate + CTP + H(+) = 1-hexadecanoyl-2-(5Z,8Z,11Z,14Z-eicosatetraenoyl)-sn-glycero-3-cytidine-5'-diphosphate + diphosphate [RHEA:45652]

Not placed at a step:
Other members. Genes: LOC117534307 (A0A6P8SV94), LOC117534306 (A0A6P8TAQ3), LOC117553315 (A0A6P8W663)
